Organism: Coffea canephora
Source: MapMan bin assignment (PLAZA 5.0)

Genes assigned to this bin (1):
- Cc07_g02300

MapMan bin: Photosynthesis > photophosphorylation > photosystem I > assembly and maintenance > assembly factor (PSA3)
Identifier: 1.1.4.3.8
Parent bin: Photosynthesis > photophosphorylation > photosystem I > assembly and maintenance
